A KEGG organism pathway
Organism: Pontimicrobium sp. SW4 (Prokaryotes > Bacteria > Bacteroidota > Pontimicrobium)
Derived from the reference map by orthology, which does not show that the pathway is active here.
Only part of this genome's gene assignments is listed here.

Genes:
- dnaN (ABGB03_08370): DNA polymerase III subunit beta [K02338; EC 2.7.7.7]

This pathway is DNA replication - Pontimicrobium sp. SW4.
KEGG pathway pons03030
Class: Genetic Information Processing > Replication and repair
